# Vesicle trafficking > post-Golgi trafficking > coat protein recruiting > ARF-GTPase activation > class I ARF-GAP protein

Organism: Zoysia japonica ssp. nagirizaki
Source: MapMan bin assignment (PLAZA 5.0)

Genes assigned to this bin (1):
- Zjn_sc00018.1.g00850.1.am.mkhc

Identifier: 22.3.2.3.1
Parent bin: Vesicle trafficking > post-Golgi trafficking > coat protein recruiting > ARF-GTPase activation
